A KEGG organism pathway
Organism: Sporomusa silvacetica (Prokaryotes > Bacteria > other Bacillota > Sporomusa)
Projected from a reference pathway through KEGG orthologs, so not all of it need apply to this organism.
Only part of this genome's gene assignments is listed here.

Reaction sequence 1 (genes listed for only part of it):
1) D-Glucose 1-phosphate => UDP-glucose. UTP + D-Glucose 1-phosphate <=> Diphosphate + UDP-glucose (R00289, EC 2.7.7.9). Catalysed by UTP--glucose-1-phosphate uridylyltransferase: gtaB (SPSIL_042510).
2) UDP-glucose => Amylose. Reaction R00292.
3) From the substrate of step 1: D-Glucose 1-phosphate => ADP-glucose. ATP + D-Glucose 1-phosphate <=> Diphosphate + ADP-glucose (R00948, EC 2.7.7.27). Catalysed by glucose-1-phosphate adenylyltransferase: glgC_1 (SPSIL_000930), glgC_2 (SPSIL_000950), glgD (SPSIL_000960), glgC_3 (SPSIL_033320).
4) ADP-glucose => Amylose. ADP-glucose + Amylose <=> ADP + Amylose (R02421, EC 2.4.1.21). Catalysed by starch synthase: glgA (SPSIL_000970).
5) Amylose <=> Starch (R02110, EC 2.4.1.18). Catalysed by 1,4-alpha-glucan branching enzyme: glgB (SPSIL_000940).

Reaction sequence 2:
1) Starch => D-Glucose 1-phosphate. Starch + Orthophosphate <=> Amylose + D-Glucose 1-phosphate (R02111, EC 2.4.1.1). Catalysed by glycogen phosphorylase: glgP_1 (SPSIL_000980), glgP_2 (SPSIL_033310).
2) D-Glucose 1-phosphate <=> D-Glucose 6-phosphate (R08639, EC 5.4.2.2). Catalysed by phosphomannomutase / phosphoglucomutase: algC_2 (SPSIL_050220).

Further reactions:
  D-Glucose 1-phosphate => CDP-glucose. CTP + D-Glucose 1-phosphate <=> Diphosphate + CDP-glucose (R00956, EC 2.7.7.33). Catalysed by glucose-1-phosphate cytidylyltransferase: rfbF (SPSIL_007770).
  D-Glucose => D-Glucose 6-phosphate. ATP + D-Glucose <=> ADP + D-Glucose 6-phosphate (R00299, EC 2.7.1.1). Catalysed by hexokinase: SPSIL_037600.
  D-Glucose 6-phosphate <=> D-Fructose 6-phosphate (R00771, EC 5.3.1.9). Catalysed by glucose-6-phosphate isomerase: pgi (SPSIL_042500).
  Cellobiose => 6-Phospho-beta-D-glucosyl-(1,4)-D-glucose. Protein N(pi)-phospho-L-histidine + Cellobiose <=> Protein histidine + 6-Phospho-beta-D-glucosyl-(1,4)-D-glucose (R11172, EC 2.7.1.205). Catalysed by cellobiose PTS system EIIA component: licA (SPSIL_049160); cellobiose PTS system EIIB component: celA (SPSIL_049180); cellobiose PTS system EIIC component: licC (SPSIL_049170).
  6-Phospho-beta-D-glucosyl-(1,4)-D-glucose => D-Glucose 6-phosphate + D-Glucose. 6-Phospho-beta-D-glucosyl-(1,4)-D-glucose + H2O <=> D-Glucose + D-Glucose 6-phosphate (R00839, EC 3.2.1.86). Catalysed by 6-phospho-beta-glucosidase: licH (SPSIL_049150).
  D-Fructose => D-Fructose 6-phosphate. ATP + D-Fructose <=> ADP + D-Fructose 6-phosphate (R00760, EC 2.7.1.1). Catalysed by hexokinase: SPSIL_037600.

The pathway described above: Starch and sucrose metabolism - Sporomusa silvacetica
KEGG pathway ssid00500
Class: Metabolism > Carbohydrate metabolism

Modules complete in this genome:
  Glycogen biosynthesis, glucose-1P => glycogen/starch (M00854)
